UDP-alpha-D-glucuronate biosynthesis in Marinobacter manganoxydans MnI7-9

Class: Nucleotide-sugar biosynthesis. Proteins placed by automatic annotation (unreviewed entries).

Sub-pathway: UDP-alpha-D-glucuronate from UDP-alpha-D-glucose
Step 1 of 1: UDP-glucose 6-dehydrogenase (EC 1.1.1.22). Genes: KYE_00135 (G6YMH7)
  UDP-alpha-D-glucose + 2 NAD(+) + H2O = UDP-alpha-D-glucuronate + 2 NADH + 3 H(+) [RHEA:23596]
